3-deoxy-D-manno-octulosonate biosynthesis in Bilophila wadsworthia 3_1_6

Class: Carbohydrate biosynthesis. Proteins placed by automatic annotation (unreviewed entries).

Sub-pathway: 3-deoxy-D-manno-octulosonate from D-ribulose 5-phosphate
Step 2 of 3: 3-deoxy-8-phosphooctulonate synthase (EC 2.5.1.55). Genes: kdsA (HMPREF0179_01518, E5Y5Q5)
  D-arabinose 5-phosphate + phosphoenolpyruvate + H2O = 3-deoxy-alpha-D-manno-2-octulosonate-8-phosphate + phosphate [RHEA:14053]
